A KEGG organism pathway
Organism: Marivirga salinarum (Prokaryotes > Bacteria > Bacteroidota > Marivirga)
Derived from the reference map by orthology, which does not show that the pathway is active here.
Only part of this genome's gene assignments is listed here.

## Reactions
* 3-Oxo-OPC8-CoA => OPC6-CoA. OPC6-CoA + Acetyl-CoA <=> CoA + 3-Oxo-OPC8-CoA (R07891, EC 2.3.1.16). Catalysed by acetyl-CoA acyltransferase: QYS49_10450.
* 3-Oxo-OPC6-CoA => OPC4-CoA. OPC4-CoA + Acetyl-CoA <=> CoA + 3-Oxo-OPC6-CoA (R07895, EC 2.3.1.16). Catalysed by acetyl-CoA acyltransferase: QYS49_10450.
* 3-Oxo-OPC4-CoA => (+)-7-Isojasmonic acid CoA. (+)-7-Isojasmonic acid CoA + Acetyl-CoA <=> CoA + 3-Oxo-OPC4-CoA (R07899, EC 2.3.1.16). Catalysed by acetyl-CoA acyltransferase: QYS49_10450.

This pathway is alpha-Linolenic acid metabolism - Marivirga salinarum.
KEGG pathway msaa00592
Class: Metabolism > Lipid metabolism
